Gut microbiome atlas model msp_0371: Cyanoamino acid metabolism
Organism: unclassified Roseburia (metagenomic species pangenome msp_0371)
4 reactions.
The model file names no subsystems; reactions are grouped by the subsystem or pathway that their identifiers have in BiGG, VMH, KEGG or MetaCyc, so a group may be only a fragment of its pathway.

- H2O + (R)-Amygdalin => D-Glucose + (R)-Prunasin in the cytosol. amygdalin beta-glucosidase (EC 3.2.1.117), no gene assigned.
- H2O + (R)-Prunasin => D-Glucose + Mandelonitrile in the cytosol. (R)-Prunasin beta-D-glucohydrolase (EC 3.2.1.118), no gene assigned.
- L-Glutamate + L-3-Cyanoalanine <=> H2O + gamma-Glutamyl-beta-cyanoalanine in the cytosol. (5-Glutamyl)-peptide:amino-acid 5-glutamyltransferase (EC 2.3.2.2), no gene assigned.
- L-Glutamate + 3-Aminopropiononitrile <=> H2O + gamma-Glutamyl-3-aminopropiononitrile in the cytosol. gamma-Glutamyl-beta-aminopropiononitrile amidohydrolase (EC 2.3.2.2), no gene assigned.